Pyridoxal 5'-phosphate biosynthesis in Clostridium cellulovorans 743B

Class: Cofactor biosynthesis. Proteins placed by automatic annotation (unreviewed entries).

Member: pyridoxal 5'-phosphate synthase (glutamine hydrolyzing) (EC 4.3.3.6). Genes: pdxS (Clocel_2690, D9SRG1)
  aldehydo-D-ribose 5-phosphate + D-glyceraldehyde 3-phosphate + L-glutamine = pyridoxal 5'-phosphate + L-glutamate + phosphate + 3 H2O + H(+) [RHEA:31507]
Member: pyridoxal 5'-phosphate synthase (glutamine hydrolyzing) (EC 4.3.3.6); glutaminase (EC 3.5.1.2). Genes: pdxT (Clocel_2691, D9SRG2)
  aldehydo-D-ribose 5-phosphate + D-glyceraldehyde 3-phosphate + L-glutamine = pyridoxal 5'-phosphate + L-glutamate + phosphate + 3 H2O + H(+) [RHEA:31507]
  L-glutamine + H2O = L-glutamate + NH4(+) [RHEA:15889]
